4-aminobenzoate biosynthesis

Organism: Oryza nivara
Source: OnivaraCyc enzyme list, placed on PMN pathways by enzyme name (computationally predicted pathway/genome database)

Reactions in order:
1. chorismate + L-glutamine => 4-amino-4-deoxychorismate + L-glutamate (EC 2.6.1.85; PABASYN-RXN)
   enzyme: 4-amino-4-deoxychorismate synthase, encoded by ONIVA06G28850
2. 4-amino-4-deoxychorismate => H+ + 4-aminobenzoate + pyruvate (EC 4.1.3.38; ADCLY-RXN)
   enzyme: aminodeoxychorismate lyase, encoded by ONIVA02G13330, ONIVA05G08870, ONIVA07G05190

Genes (4): ONIVA06G28850, ONIVA02G13330, ONIVA05G08870, ONIVA07G05190

Identifier: PWY-6543
Synonyms: pABA biosynthesis I; plastidial PABA biosynthesis; PABA biosynthesis in plastids; p-aminobenzoate biosynthesis I
Pathway class: 4-Aminobenzoate Biosynthesis
Linked pathways: 4-aminobenzoate -> tetrahydrofolate biosynthesis I
Evidence in the reference record: experimental

Summary (from the reference record of this pathway):
4-Aminobenzoate is an important metabolic intermediate, leading to the biosynthesis of various products such as folates, ubiquinone (in eukaryotes), and various bacterial antibiotics (e.g.. candicidin). 4-Aminobenzoate is produced from chorismate in two steps. In the first step EC 2.6.1.85, aminodeoxychorismate synthase, synthesizes 4-amino-4-deoxychorismate from chorismate and L-glutamine. The enzyme is composed from two subunit, PabA and PabB (in some organisms they are fused together into a bifunctional protein). PabA functions as a glutaminase, but only when in complex with PabB. PabB is an aminodeoxychorismate synthase that utilizes chorismate, and the nacent ammonia derived from glutamine hydrolysis by PabA, as substrates. In the absence of PabA, PabB can utilize added ammonia (at a reduced rate) to aminate chorismate and produce 4-amino-4-deoxychorismate [PMID 1637823, 2251281]. In the second step EC 4.1.3.38, aminodeoxychorismate lyase (PabC), forms the final product. The reaction involves the elimination of pyruvate from 4-amino-4-deoxychorismate with concomitant aromatization of the cyclohexadiene ring. The enzyme is classified as an α,β-lyase of the fold-type IV family, and requires pyridoxal 5'-phosphate for activity [PMID 11011151].
